A KEGG organism pathway
Organism: Sinocyclocheilus grahami (golden-line barbel) (Eukaryotes > Animals > Fishes > Cypriniformes)
Derived from the reference map by orthology, which does not show that the pathway is active here.

Genes
* 107570970: 26S proteasome non-ATPase regulatory subunit 3-like [K03033]
* 107573823: 26S proteasome non-ATPase regulatory subunit 3-like [K03033]
* 107576945: 26S proteasome non-ATPase regulatory subunit 9-like [K06693]
* psmd9 (107550185): 26S proteasome non-ATPase regulatory subunit 9 isoform X1 [K06693]
* 107569449: 26S proteasome non-ATPase regulatory subunit 12-like [K03035]
* psmd12 (107586340): 26S proteasome non-ATPase regulatory subunit 12 isoform X1 [K03035]
* psmd11a (107601249): 26S proteasome non-ATPase regulatory subunit 11A [K03036]
* 107590443: 26S proteasome non-ATPase regulatory subunit 11A-like [K03036]
* 107566634: 26S proteasome non-ATPase regulatory subunit 11B-like [K03036]
* psmd11b (107568948): 26S proteasome non-ATPase regulatory subunit 11B [K03036]
* 107577372: 26S proteasome non-ATPase regulatory subunit 11A-like [K03036]
* 107590178: 26S proteasome non-ATPase regulatory subunit 6-like [K03037]
* psmd6 (107550942): 26S proteasome non-ATPase regulatory subunit 6 [K03037]
* psmd7 (107584693): 26S proteasome non-ATPase regulatory subunit 7 [K03038]
* 107553010: 26S proteasome non-ATPase regulatory subunit 7 [K03038]
* psmd13 (107581813): 26S proteasome non-ATPase regulatory subunit 13 [K03039]
* 107583134: 26S proteasome non-ATPase regulatory subunit 13-like [K03039]
* psmd14 (107563735): 26S proteasome non-ATPase regulatory subunit 14 [K03030]
* 107593137: 26S proteasome non-ATPase regulatory subunit 14 [K03030]
* 107565104: 26S proteasome non-ATPase regulatory subunit 8-like [K03031]
* psmd8 (107554985): 26S proteasome non-ATPase regulatory subunit 8-like [K03031]
* sem1 (107593584): 26S proteasome complex subunit DSS1 [K10881]
* 107564869: 26S proteasome non-ATPase regulatory subunit 4-like [K03029]
* psmd4b (107596690): 26S proteasome non-ATPase regulatory subunit 4-like [K03029]
* psmd4a (107599594): 26S proteasome non-ATPase regulatory subunit 4-like [K03029]
* 107565570: 26S proteasome non-ATPase regulatory subunit 4-like [K03029]
* 107575965: 26S proteasome non-ATPase regulatory subunit 2-like [K03028]
* psmd2 (107600806): 26S proteasome non-ATPase regulatory subunit 2 [K03028]
* psmd1 (107566382): 26S proteasome non-ATPase regulatory subunit 1 isoform X1 [K03032]
* 107550670: 26S proteasome non-ATPase regulatory subunit 1-like [K03032]
* 107571042: proteasomal ubiquitin receptor ADRM1-like isoform X1 [K06691]
* adrm1 (107559850): proteasomal ubiquitin receptor ADRM1 [K06691]
* 107549070: proteasomal ubiquitin receptor ADRM1-like [K06691]
* psmc2 (107587164): 26S protease regulatory subunit 7 [K03061]
* 107583993: 26S protease regulatory subunit 7-like [K03061]
* 107581524: 26S protease regulatory subunit 4-like [K03062]
* 107589657: 26S protease regulatory subunit 4-like [K03062]
* psmc1a (107586579): 26S protease regulatory subunit 4 isoform X1 [K03062]
* psmc5 (107560539): 26S protease regulatory subunit 8 [K03066]
* 107569174: 26S protease regulatory subunit 8-like [K03066]
* 107549540: 26S protease regulatory subunit 10B [K03064]
* 107582103: 26S protease regulatory subunit 10B-like [K03064]
* 107560088: 26S protease regulatory subunit 6A-like [K03065]
* psmc3 (107554624): 26S protease regulatory subunit 6A [K03065]
* psmc4 (107600524): 26S protease regulatory subunit 6B [K03063]
* 107592142: 26S protease regulatory subunit 6B-like [K03063]
* 107560248: proteasome activator complex subunit 1-like isoform X1 [K06696]
* 107589994: proteasome activator complex subunit 1-like [K06696]
* psme2 (107551845): proteasome activator complex subunit 2-like [K06697]
* 107556770: proteasome activator complex subunit 2-like [K06697]
* psme3 (107552743): proteasome activator complex subunit 3 [K06698]
* 107582747: proteasome activator complex subunit 3-like isoform X1 [K06698]
* psme4a (107602941): proteasome activator complex subunit 4A isoform X1 [K06699]
* 107549400: proteasome activator complex subunit 4B-like [K06699]
* 107584369: proteasome activator complex subunit 4B isoform X1 [K06699]
* 107553194: LOW QUALITY PROTEIN: proteasome activator complex subunit 4A-like [K06699]
* psma6l (107572211): proteasome subunit alpha type-6-like [K02730; EC 3.4.25.1]
* 107597861: proteasome subunit alpha type-6 isoform X1 [K02730; EC 3.4.25.1]
* 107586679: proteasome subunit alpha type-6-like [K02730; EC 3.4.25.1]
* 107580710: proteasome subunit alpha type-6-like [K02730; EC 3.4.25.1]
* 107578527: proteasome subunit alpha type-6-like [K02730; EC 3.4.25.1]
* 107589641: proteasome subunit alpha type-6-like [K02730; EC 3.4.25.1]
* 107580398: proteasome subunit alpha type-2-like [K02726; EC 3.4.25.1]
* 107592434: proteasome subunit alpha type-2-like [K02726; EC 3.4.25.1]
* 107556413: proteasome subunit alpha type-2 [K02726; EC 3.4.25.1]
* 107556948: proteasome subunit alpha type-2-like [K02726; EC 3.4.25.1]
* 107562288: proteasome subunit alpha type-4-like [K02728; EC 3.4.25.1]
* 107560014: proteasome subunit alpha type-4 [K02728; EC 3.4.25.1]
* 107572146: proteasome subunit alpha type-7 [K02731; EC 3.4.25.1]
* 107561039: proteasome subunit alpha type-7-like [K02731; EC 3.4.25.1]
* 107582453: proteasome subunit alpha type-5-like [K02729; EC 3.4.25.1]
* psma5 (107577240): proteasome subunit alpha type-5 [K02729; EC 3.4.25.1]
* psma1 (107575934): proteasome subunit alpha type-1 [K02725; EC 3.4.25.1]
* 107566829: proteasome subunit alpha type-1-like [K02725; EC 3.4.25.1]
* 107566830: proteasome subunit alpha type-1-like [K02725; EC 3.4.25.1]
* psma3 (107586649): proteasome subunit alpha type-3 [K02727; EC 3.4.25.1]
* psma3 (107589621): proteasome subunit alpha type-3 [K02727; EC 3.4.25.1]
* 107574535: proteasome subunit beta type-6-like [K02738; EC 3.4.25.1]
* psmb6 (107573931): proteasome subunit beta type-6 [K02738; EC 3.4.25.1]
* psmb12 (107566642): proteasome subunit beta type-6-B like protein isoform X1 [K02738; EC 3.4.25.1]
* 107565228: proteasome subunit beta type-7-like [K02739; EC 3.4.25.1]
* 107554339: proteasome subunit beta type-7-like [K02739; EC 3.4.25.1]
* 107554343: proteasome subunit beta type-7-like [K02739; EC 3.4.25.1]
* 107585378: proteasome subunit beta type-7-like [K02739; EC 3.4.25.1]
* 107584569: proteasome subunit beta type-7-like [K02739; EC 3.4.25.1]
* 107563209: proteasome subunit beta type-7-like [K02739; EC 3.4.25.1]
* psmb13a (107566641): proteasome subunit beta type-7-like [K02739; EC 3.4.25.1]
* psmb3 (107562231): proteasome subunit beta type-3 [K02735; EC 3.4.25.1]
* 107586359: proteasome subunit beta type-3-like [K02735; EC 3.4.25.1]
* 107592948: proteasome subunit beta type-2-like isoform X1 [K02734; EC 3.4.25.1]
* psmb2 (107591978): proteasome subunit beta type-2-like [K02734; EC 3.4.25.1]
* 107591435: proteasome subunit beta type-5-like [K02737; EC 3.4.25.1]
* 107558100: proteasome subunit beta type-5-like [K02737; EC 3.4.25.1]
* 107561981: proteasome subunit beta type-1-A-like [K02732; EC 3.4.25.1]
* psmb1 (107597712): proteasome subunit beta type-1-A [K02732; EC 3.4.25.1]
* psmb4 (107593590): proteasome subunit beta type-4-like isoform X1 [K02736; EC 3.4.25.1]
* 107591614: proteasome subunit beta type-4-like [K02736; EC 3.4.25.1]
* 107549857: proteasome subunit beta type-9-like [K02741; EC 3.4.25.1]
* 107566623: proteasome subunit beta type-9-like [K02741; EC 3.4.25.1]
* 107574275: proteasome subunit beta type-8-like [K02740; EC 3.4.25.1]
* 107554342: proteasome subunit beta type-8-like [K02740; EC 3.4.25.1]
* 107549856: proteasome subunit beta type-8-like [K02740; EC 3.4.25.1]
* psmb11a (107559243): proteasome subunit beta type-11-like [K11598; EC 3.4.25.1]
* psmb11b (107549161): proteasome subunit beta type-11-like [K11598; EC 3.4.25.1]
* 107596848: proteasome inhibitor PI31 subunit-like [K06700]
* psmf1 (107584174): proteasome inhibitor PI31 subunit [K06700]
* 107590083: proteasome maturation protein-like [K11599]
* 107588765: proteasome maturation protein-like isoform X1 [K11599]

This pathway is Proteasome - Sinocyclocheilus grahami (golden-line barbel).
KEGG pathway sgh03050
Class: Genetic Information Processing > Folding, sorting and degradation

The proteasome is a protein-destroying apparatus involved in many essential cellular functions, such as regulation of cell cycle, cell differentiation, signal transduction pathways, antigen processing for appropriate immune responses, stress signaling, inflammatory responses, and apoptosis. It is capable of degrading a variety of cellular proteins in a rapid and timely fashion and most substrate proteins are modified by ubiquitin before their degradation by the proteasome. The proteasome is a large protein complex consisting of a proteolytic core called the 20S particle and ancillary factors that regulate its activity in various ways. The most common form is the 26S proteasome containing one 20S core particle and two 19S regulatory particles that enable the proteasome to degrade ubiquitinated proteins by an ATP-dependent mechanism. Another form is the immunoproteasome containing two 11S regulatory particles, PA28 alpha and PA28 beta, which are induced by interferon gamma under the conditions of intensified immune response. Other regulatory particles include PA28 gamma and PA200. Although PA28 gamma also belongs to a family of activators of the 20S proteasome, it is localized within the nucleus and forms a homoheptamer. PA28 gamma has been implicated in the regulation of cell cycle progression and apoptosis. PA200 has been identified as a large nuclear protein that stimulates proteasomal hydrolysis of peptides.

Related pathways
* Ubiquitin mediated proteolysis
